One subsystem of EMBL GEMs Desulfatirhabdium butyrativorans DSM 18734, a genome-scale metabolic model of Desulfatirhabdium butyrativorans DSM 18734: 5 reactions and 5 genes.
The model file names no subsystems; reactions are grouped by the subsystem or pathway that their identifiers have in BiGG, VMH, KEGG or MetaCyc, so a group may be only a fragment of its pathway.

1. 3-hydroxyacyl-CoA dehydratase (3-hydroxyisobutyryl-CoA) (mitochondria), EC 4.2.1.17
   H2O + 2-Methylprop-2-enoyl-CoA => (S)-3-Hydroxyisobutyryl-CoA  (cytosol)

2. 2 Methylprop 2 enoyl CoA  2 Methylbut 2 enoyl CoA, EC 4.2.1.17
   H2O + Trans-2-Methylbut-2-enoyl-CoA <=> (S)-3-Hydroxy-2-methylbutyryl-CoA  (cytosol)
   Genes: WP_028323389.1 or WP_035257255.1

3. 3 hydroxyacyl CoA dehydrogenase  2 Methylacetoacetyl CoA, EC 1.1.1.35
   NAD+ + (S)-3-Hydroxy-2-methylbutyryl-CoA <=> H+ + NADH + 2-Methyl-3-acetoacetyl-CoA  (cytosol)
   Genes: WP_028323309.1

4. 2-Methylacetyl-CoA thiolase, EC 2.3.1.9
   CoA + 2-Methyl-3-acetoacetyl-CoA => Acetyl-CoA + Propanoyl-CoA  (cytosol)
   Genes: WP_028323310.1 or WP_028324652.1

5. 2-oxoisovalerate dehydrogenase (acylating; 3-methyl-2-oxopentanoate), EC 1.2.1.25
   (S)-3-Methyl-2-oxopentanoate + CoA + NAD+ => CO2 + NADH + 2-Methylbutanoyl-CoA  (cytosol)

Subsystem: Valine, leucine and isoleucine degradation